Glycerophospholipid metabolism in Peptacetobacter hominis

Class: Membrane lipid metabolism. Proteins placed by automatic annotation (unreviewed entries).

Member: glycerol-3-phosphate dehydrogenase [NAD(P)(+)] (EC 1.1.1.94); glycerol-3-phosphate dehydrogenase (NAD(+)) (EC 1.1.1.8). Genes: gpsA (EXD82_06515, A0A544QUT1)
  sn-glycerol 3-phosphate + NAD(+) = dihydroxyacetone phosphate + NADH + H(+) [RHEA:11092]
  sn-glycerol 3-phosphate + NADP(+) = dihydroxyacetone phosphate + NADPH + H(+) [RHEA:11096]
